EMBL GEMs Halioglobus pacificus RR3 57: genome-scale metabolic model of Halioglobus pacificus RR3 57
Built automatically with CarveMe from the RefSeq genome (Machado et al. 2018, PMID 30192979).

The model has 1614 reactions, 1203 metabolites and 807 genes. Metabolites by compartment: cytosol 892, periplasm 196, extracellular space 115.
The model file names no subsystems; reactions are grouped by the subsystem or pathway that their identifiers have in BiGG, VMH, KEGG or MetaCyc, so a group may be only a fragment of its pathway.

Subsystems (reactions, genes):
- Glycerophospholipid metabolism: 169, 23
- Cofactor and Prosthetic Group Biosynthesis: 138, 125
- Transport, Inner Membrane: 117, 33
- Exchange and demand reactions: 117, 0
- Cell Envelope Biosynthesis: 109, 58
- Alternate Carbon Metabolism: 84, 67
- Nucleotide Salvage Pathway: 68, 42
- Transport, Outer Membrane Porin: 62, 5
- Membrane Lipid Metabolism: 52, 36
- Transport: 45, 30
- Lipopolysaccharide Biosynthesis / Recycling: 43, 21
- Inorganic Ion Transport and Metabolism: 29, 19
- Arginine and proline metabolism: 28, 28
- Murein Recycling: 26, 19
- PHAs Metabolism: 24, 3
- Purine and Pyrimidine Biosynthesis: 22, 24
- Valine, leucine, and isoleucine metabolism: 20, 21
- Glycolysis / Gluconeogenesis: 20, 31
- Reactions with no subsystem: 20, 14
- Oxidative Phosphorylation: 20, 32
- Tyrosine, Tryptophan, and Phenylalanine Metabolism: 19, 21
- Lysine metabolism: 17, 9
- Aromatic Compounds Degradation, Toluene Pathway: 17, 7
- Transport, extracellular: 17, 13
- Transport, Outer Membrane: 15, 7
- Histidine metabolism: 13, 14
- Folate Metabolism: 13, 13
- Cysteine Metabolism: 12, 17
- Murein Biosynthesis: 12, 6
- Methionine Metabolism: 11, 11
- Threonine and Lysine Metabolism: 11, 15
- Pentose phosphate pathway: 11, 12
- Aromatic Compound degradation: 10, 10
- Membrane Metabolism: 10, 1
- Pyruvate metabolism: 9, 16
- Citric Acid Cycle: 9, 16
- Glycine and Serine Metabolism: 9, 14
- Alanine and Aspartate Metabolism: 8, 12
- Carbohydrates and related molecules: 8, 3
- Tyrosine metabolism: 6, 3
- Energy Metabolism: 6, 5
- Amino acids and related molecules: 6, 3
- Glutamate metabolism: 6, 8
- Lipids: 5, 4
- Methylglyoxal Metabolism: 5, 6
- Valine, leucine and isoleucine degradation: 5, 3
- Anaplerotic Reactions: 5, 5
- TCA cycle: 4, 8
- Nitrogen metabolism: 4, 4
- 4 hydroxyphenylacetate catabolism: 4, 2
- Fatty Acid Metabolism: 4, 1
- Fatty acid activation: 4, 5
- Phosphate and sulfur: 4, 1
- Glycine, serine, alanine, and threonine metabolism: 4, 3
- NAD Metabolism: 4, 2
- Glycolysis: 3, 3
- Fatty Acid Degradation: 3, 6
- Amino Acid Metabolism: 3, 4
- Folate biosynthesis: 3, 2
- Glyoxylate Metabolism: 3, 3
- Vitamins and Cofactor Biosynthesis: 2, 2
- Propanoate metabolism: 2, 5
- Glycerolipid metabolism: 2, 3
- Glycine, serine and threonine metabolism: 2, 2
- Starch and sucrose metabolism: 2, 2
- Butanoate metabolism: 2, 2
- Aromatic Compounds Degradation, B Ketoadipate pathway: 2, 1
- Other Amino Acid Metabolism: 2, 5
- Membrane bioenergetics: 2, 0
- Purine metabolism: 2, 1
- Pyrimidine catabolism: 2, 1
- Riboflavin metabolism: 2, 4
- Nucleotides and nucleic acids: 2, 1
- Respiratory chain: 2, 0
- Galactose metabolism: 2, 1
- Glyoxylate and dicarboxylate metabolism: 2, 4
- Glutathione metabolism: 2, 3
- Fructose and mannose metabolism: 2, 2
- Sugar Metabolism: 2, 0
- Biomass and maintenance functions: 2, 3
- Central Metabolism: 2, 2
- Gluconeogenesis: 2, 2
- Respiration: 2, 2
- Benzoate degradation: 1, 2
- Coenzymes and prosthetic groups: 1, 0
- Stickland Reaction: 1, 1
- 1 2 Propanediol Catabolism: 1, 1
- Redox Metabolism: 1, 1
- Cellulose Metabolism: 1, 0
- Other function: 1, 1
- Transport, ABC system: 1, 0
- Alternate Carbon and Nitrogen source, Amines and Polyamines Metabolism: 1, 1
- Pyrimidine metabolism: 1, 1
- Fatty acid synthesis: 1, 0
- Methane metabolism: 1, 2
- Wood Ljungadhl Pathway: 1, 1
- Putative Transporters: 1, 0
- Calvin cycle/Pentose phosphate pathway: 1, 1
- Terpenoid backbone biosynthesis: 1, 1
- Channel-type facilitator: 1, 2
- Nucleotide Metabolism: 1, 1
- Polyprenyl Metabolism: 1, 1
- Inositol phosphate metabolism: 1, 1
- Other: 1, 0
- Nitrite metabolism: 1, 1
- Arabinogalactan biosynthesis: 1, 1
- Vitamin B6 metabolism: 1, 1
- Nucleotides: 1, 1
- PEP-dependent transporter: 1, 0
- Secondary transporters: 1, 1
- Oxidoreduction of electron transfer metabolites: 1, 1
- SUCC transport: 1, 1
- Cofactor and Prosthetic Group Metabolism: 1, 3
- Tryptophan metabolism: 1, 2
- Sulfur metabolism: 1, 0
- Xylan Metabolism: 1, 1

Biomass reaction Biomass reaction: 0.000215957 10-Formyltetrahydrofolate + 0.497466 L-Alanine + 0.000215957 S-Adenosyl-L-methionine + 0.286451 L-Arginine + 0.233442 L-Asparagine + 0.233442 L-Aspartate + 52.4155 ATP + 0.00504062 Calcium + 0.00504062 Chloride + 0.000557809 Coenzyme A + 9.68419e-05 Co2+ + 0.129292 CTP + 0.000686609 Cu2+ + 0.0886878 L-Cysteine + 0.0253397 DATP + 0.0261638 DCTP + 0.0261638 DGTP + 0.0253397 DTTP + 0.000215957 Flavin adenine dinucleotide oxidized + 0.00650293 Fe2+ + 0.00756142 Fe3+ + 0.254849 L-Glutamine + 0.254849 L-Glutamate + 0.59329 Glycine + 0.208303 GTP + 47.0666 H2O + 0.0917461 L-Histidine + 0.281354 L-Isoleucine + 0.189029 Potassium + 0.436303 L-Leucine + 0.332324 L-Lysine + 0.148832 L-Methionine + 0.00840103 Magnesium + 0.000215957 5,10-Methylenetetrahydrofolate + 0.000669178 Mn2+ + 9.68419e-05 Menaquinol 8 + 0.00177318 Nicotinamide adenine dinucleotide + 0.000432883 Nicotinamide adenine dinucleotide phosphate + 0.179414 L-Phenylalanine + 0.214074 L-Proline + 0.000215957 Pyridoxal 5'-phosphate + 0.000215957 Riboflavin + 0.208977 L-Serine + 0.004201 Sulfate + 0.000215957 5,6,7,8-Tetrahydrofolate + 0.000215957 Thiamine diphosphate + 0.245675 L-Threonine + 0.0550478 L-Tryptophan + 0.133541 L-Tyrosine + 0.0968419 Undecaprenyl-diphospho-N-acetylmuramoyl-(N-acetylglucosamine)-L-ala-D-glu-meso-2,6-diaminopimeloyl-D-ala-D-ala + 0.139553 UTP + 0.409798 L-Valine + 0.000330231 Zinc => 52.2462 ADP + 52.2462 H+ + 52.242 Phosphate + 0.749462 Diphosphate